Fatty acid biosynthesis in Clostridium butyricum E4 str. BoNT E BL5262

Class: Lipid metabolism. Proteins placed by automatic annotation (unreviewed entries).

Member: beta-ketoacyl-[acyl-carrier-protein] synthase III (EC 2.3.1.180); branched-chain beta-ketoacyl-[acyl-carrier-protein] synthase (EC 2.3.1.300). Genes: fabH (CLP_2773, C4IHP2)
  malonyl-[ACP] + acetyl-CoA + H(+) = 3-oxobutanoyl-[ACP] + CO2 + CoA [RHEA:12080]
  2-methylpropanoyl-CoA + malonyl-[ACP] + H(+) = 4-methyl-3-oxopentanoyl-[ACP] + CO2 + CoA [RHEA:42268]
  3-methylbutanoyl-CoA + malonyl-[ACP] + H(+) = 5-methyl-3-oxohexanoyl-[ACP] + CO2 + CoA [RHEA:42272]
  (2S)-2-methylbutanoyl-CoA + malonyl-[ACP] + H(+) = (4S)-4-methyl-3-oxohexanoyl-[ACP] + CO2 + CoA [RHEA:42276]
Member: 3-oxoacyl-[acyl-carrier-protein] reductase (EC 1.1.1.100). Genes: fabG (CLP_2769, C4IHN8)
  a (3R)-hydroxyacyl-[ACP] + NADP(+) = a 3-oxoacyl-[ACP] + NADPH + H(+) [RHEA:17397]
Member: beta-ketoacyl-[acyl-carrier-protein] synthase I (EC 2.3.1.41); beta-ketoacyl-[acyl-carrier-protein] synthase II (EC 2.3.1.179). Genes: fabF (CLP_2768, C4IHN7)
  a fatty acyl-[ACP] + malonyl-[ACP] + H(+) = a 3-oxoacyl-[ACP] + holo-[ACP] + CO2 [RHEA:22836]
  (9Z)-hexadecenoyl-[ACP] + malonyl-[ACP] + H(+) = 3-oxo-(11Z)-octadecenoyl-[ACP] + holo-[ACP] + CO2 [RHEA:55040]
Other members. Genes: accB (CLP_2767, C4IHN6), acpP (CLP_2772, C4IHP1), acpP (CLP_2541, C4IJF2), CLP_1047 (C4IJW8)
